UDP-L-arabinose biosynthesis and transport

Organism: Selaginella moellendorffii
Source: Plant Reactome R-SMO-1119574; GO: UDP-L-arabinose biosynthetic process (GO:0033358)

Inferred computationally, by protein orthology, from the curated rice pathway; names of forms and residue numbers follow that pathway's proteins.

Part of: Carbohydrate metabolism

Steps, following the curated links (steps without a link are placed after those that make their inputs):

Step 1. L-arabinose-->beta-L-arabinose 1-phosphate
Reaction: L-arabinose + ATP → beta-L-arabinose 1-phosphate + ADP
Compartment: cytosol
Enzyme or catalyst: Homologues of L-arabinokinase-1, L-arabinokinase activity (EC 2.7.1.46)
Where:
  L-arabinose = L-arabinopyranose
  Homologues of L-arabinokinase-1 = any of LOC9649153, LOC9641425
Leads to: step 2

Step 2. beta-L-arabinose 1-phosphate+UTP->UDP-L-arabinose+diphosphate
Reaction: UTP + beta-L-arabinose 1-phosphate + H+ → PPi + UDP-beta-L-arabinopyranose
Compartment: cytosol
Enzyme or catalyst: Homologues of USP, L-arabinokinase activity (EC 2.7.1.46)
Where:
  Homologues of USP = any of LOC9656630, LOC9654941

Step 3. UDP-arabinofuranose->UDP-L-arabinose
Reaction: UDP-beta-L-arabinofuranose → UDP-beta-L-arabinopyranose
Compartment: cytosol
Enzyme or catalyst: UAM [Golgi membrane], UDP-arabinopyranose mutase activity (EC 5.4.99.30)
Where:
  UAM = complex of Ghost homologue of UAM1/RGP1, Homologues of UAM2/RGP2, Ghost homologue of UAM3/RGP3
  Homologues of UAM2/RGP2 = any of RGP4-2, RGP3-1, RGP3-2, RGP4-1

Step 4. UDP-L-arabinopyranose->UDP-Xyl
Reaction: UDP-beta-L-arabinopyranose → UDP-Xyl
Compartment: Golgi lumen
Enzyme or catalyst: Homologues of UEL-1 [Golgi membrane], UDP-arabinose 4-epimerase activity (EC 5.1.3.5)
Where:
  UDP-Xyl = UDP-alpha-D-xylose(2-)
  Homologues of UEL-1 = any of LOC9662872, LOC9651680

Step 5. UDP-Xyl->UDP-L-arabinopyranose
Reaction: UDP-Xyl → UDP-beta-L-arabinopyranose
Compartment: Golgi lumen

Step 6. UDP-L-arabinose--->UDP-arabinofuranose
Reaction: UDP-beta-L-arabinopyranose → UDP-beta-L-arabinofuranose
Compartment: cytosol

Step 7. transport of UDP-AraF from cyt to Golgi
Reaction: UDP-beta-L-arabinofuranose [cytosol] → UDP-beta-L-arabinofuranose [Golgi lumen]
Enzyme or catalyst: Homologues of UAfT-1 [Golgi membrane], arabinose transmembrane transporter activity
Where:
  Homologues of UAfT-1 = any of LOC9650291, LOC9645870

Step 8. UDP-glucose + 2 NAD+ + H2O -->UDP-glucuronate + 2 NADH + 2 H+
Reaction: UDP-Glc + 2 NAD+ + H2O → UDP-GlcA + 2 H+ + 2 NADH
Compartment: cytosol
Enzyme or catalyst: Homologues of UDP-glucose 6-dehydrogenase (LOC_OS12G25690.1), UDP-glucose 6-dehydrogenase activity (EC 1.1.1.22)
Where:
  UDP-Glc = UDP-alpha-D-glucose(2-)
  UDP-GlcA = UDP-alpha-D-glucuronate(3-)
  Homologues of UDP-glucose 6-dehydrogenase (LOC_OS12G25690.1) = any of LOC9652040, LOC9642991

Genes (14): LOC9641425, LOC9642991, LOC9645870, LOC9649153, LOC9650291, LOC9651680, LOC9652040, LOC9654941, LOC9656630, LOC9662872, RGP3-1, RGP3-2, RGP4-1, RGP4-2